Organism: Mus musculus (translated from human by orthology)

Regulation collected from pathway and interaction resources:
1. Ar (Androgen receptor) regulates transcription of [this gene product] [HTRIdb; PMID 20610535]
2. Binding partners, no direction known: Ewsr1 [HPRD, SPIKE; PMID 16189514, 16713569]

Target: D7h11orf16
Identifier: Q9JJR6
Protein name: Uncharacterized protein C11orf16 homolog